Organism: Sphingobacterium haloxyli. Proteins placed by automatic annotation (unreviewed entries).

Member: enoyl-[acyl-carrier-protein] reductase (NADH) (EC 1.3.1.9); trans-2-enoyl-CoA reductase (NAD(+)) (EC 1.3.1.44). Genes: fabV (C5745_05430, A0A2S9J7B0)
  a 2,3-saturated acyl-[ACP] + NAD(+) = a (2E)-enoyl-[ACP] + NADH + H(+) [RHEA:10240]
  a 2,3-saturated acyl-CoA + NAD(+) = a (2E)-enoyl-CoA + NADH + H(+) [RHEA:18177]
Member: beta-ketoacyl-[acyl-carrier-protein] synthase III (EC 2.3.1.180). Genes: fabH (C5745_10925, A0A2S9J3F5), fabH (C5745_08650, A0A2S9J5A9), fabH (C5745_07160, A0A2S9J670)
  malonyl-[ACP] + acetyl-CoA + H(+) = 3-oxobutanoyl-[ACP] + CO2 + CoA [RHEA:12080]
Member: 3-oxoacyl-[acyl-carrier-protein] reductase (EC 1.1.1.100). Genes: fabG (C5745_08930, A0A2S9J4I4)
  a (3R)-hydroxyacyl-[ACP] + NADP(+) = a 3-oxoacyl-[ACP] + NADPH + H(+) [RHEA:17397]
Member: beta-ketoacyl-[acyl-carrier-protein] synthase I (EC 2.3.1.41); beta-ketoacyl-[acyl-carrier-protein] synthase II (EC 2.3.1.179). Genes: fabF (C5745_13830, A0A2S9J1L9)
  a fatty acyl-[ACP] + malonyl-[ACP] + H(+) = a 3-oxoacyl-[ACP] + holo-[ACP] + CO2 [RHEA:22836]
  (9Z)-hexadecenoyl-[ACP] + malonyl-[ACP] + H(+) = 3-oxo-(11Z)-octadecenoyl-[ACP] + holo-[ACP] + CO2 [RHEA:55040]
Other members. Genes: acpP (C5745_13825, A0A2S9J1W8), accB (C5745_10920, A0A2S9J3N8), acpP (C5745_03075, A0A2S9J835)

Pathway: fatty acid biosynthesis (lipid metabolism) in Sphingobacterium haloxyli.
